Organism: Quercus lobata
Source: MapMan bin assignment (PLAZA 5.0)

Genes assigned to this bin (1):
- QL12p004163

MapMan bin: Protein biosynthesis > organelle machinery > translation initiation > methionyl-tRNA formyltransferase
Identifier: 17.7.3.1
Parent bin: Protein biosynthesis > organelle machinery > translation initiation
